AGORA2 Parabacteroides distasonis ERR2230165: Cell wall biosynthesis
Organism: Parabacteroides distasonis ERR2230165
40 reactions and 27 genes.
Reactions are grouped by the subsystem they have in other AGORA2 strains.

1. glucosamine-1-phosphate N-acetyltransferase, EC 2.3.1.157
   Acetyl-CoA + D-Glucosamine 1-phosphate => N-Acetyl-D-glucosamine 1-phosphate + Coenzyme A + proton  (cytoplasm)

2. glutamine synthetase (uaaAgld), EC 6.3.1.2
   ATP + Ammonium + Undecaprenyl-diphospho-N-acetylmuramoyl-(N-acetylglucosamine)-L-alanyl-D-glutamyl-L-lysyl-D-alanyl-D-alanine => ADP + proton + hydrogenphosphate + Undecaprenyl-diphospho-N-acetylmuramoyl-(N-acetylglucosamine)-L-alanyl-D-glutaminyl-L-lysyl-D-alanyl-D-alanine  (cytoplasm)
   Genes: ERR2230165.contigs.RAST.CDS.790

3. phosphoglucosamine mutase, EC 5.4.2.10
   D-Glucosamine 1-phosphate <=> D-Glucosamine 6-phosphate  (cytoplasm)
   Genes: ERR2230165.contigs.RAST.CDS.1435

4. Polyglycerol-phosphate alpha-glucosyltransferase
   Prenol-45n teichoic acid + 45 UDPglucose <=> 45 proton + Prenol-45n teichoic acid-glucose substituted + 45 UDP  (cytoplasm)
   Genes: ERR2230165.contigs.RAST.CDS.1950

5. DTDP-4-Dehydrorhamnose 3, 5-Epimerase, EC 5.1.3.13
   dTDP-4-dehydro-6-deoxy-alpha-D-glucose(2-) => dTDP-4-dehydro-6-deoxy-L-mannose(2-)  (cytoplasm)
   Genes: ERR2230165.contigs.RAST.CDS.201 or ERR2230165.contigs.RAST.CDS.3097 or ERR2230165.contigs.RAST.CDS.591 or ERR2230165.contigs.RAST.CDS.534

6. Myristoyl-lipoteichoic acid synthesis n=24 linked glucose substituted
   Myristoyllipoteichoic acid (n=24), linked, unsubstituted + 24 UDPglucose <=> 24 proton + Myristoyllipoteichoic acid (n=24), linked, glucose substituted + 24 UDP  (cytoplasm)
   Genes: ERR2230165.contigs.RAST.CDS.1950

7. Palmitoyl-lipoteichoic acid synthesis n=24 linked glucose substituted
   Palmitoyllipoteichoic acid (n=24), linked, unsubstituted + 24 UDPglucose <=> 24 proton + Palmitoyllipoteichoic acid (n=24), linked, glucose substituted + 24 UDP  (cytoplasm)
   Genes: ERR2230165.contigs.RAST.CDS.1950

8. Stearoyl-lipoteichoic acsd synthesis n=24 linked glucose substituted
   Stearoyllipoteichoic acid (n=24), linked, unsubstituted + 24 UDPglucose <=> 24 proton + Stearoyllipoteichoic acid (n=24), linked, glucose substituted + 24 UDP  (cytoplasm)
   Genes: ERR2230165.contigs.RAST.CDS.1950

9. Anteisopentadecanoyl-lipoteichoic acid synthesis n=24 linked glucose substituted
   Anteisopentadecanoyllipoteichoic acid (n=24), linked, unsubstituted + 24 UDPglucose <=> Anteisopentadecanoyllipoteichoic acid (n=24), linked, glucose substituted + 24 proton + 24 UDP  (cytoplasm)
   Genes: ERR2230165.contigs.RAST.CDS.1950

10. Anteisoheptadecanoyl-lipoteichoic acid synthesis n=24 linked glucose substituted
   Anteisoheptadecanoyllipoteichoic acid (n=24), linked, unsubstituted + 24 UDPglucose <=> Anteisoheptadecanoyllipoteichoic acid (n=24), linked, glucose substituted + 24 proton + 24 UDP  (cytoplasm)
   Genes: ERR2230165.contigs.RAST.CDS.1950

11. Isotetradecanoyl-lipoteichoic acid synthesis n=24 linked glucose substituted
   Isotetradecanoyllipoteichoic acid (n=24), linked, unsubstituted + 24 UDPglucose <=> 24 proton + Isotetradecanoyllipoteichoic acid (n=24), linked, glucose substituted + 24 UDP  (cytoplasm)
   Genes: ERR2230165.contigs.RAST.CDS.1950

12. Isopentadecanoyl-lipoteichoic acid synthesis n=24 linked glucose substituted
   Isopentadecanoyllipoteichoic acid (n=24), linked, unsubstituted + 24 UDPglucose <=> 24 proton + Isopentadecanoyllipoteichoic acid (n=24), linked, glucose substituted + 24 UDP  (cytoplasm)
   Genes: ERR2230165.contigs.RAST.CDS.1950

13. Isohexadecanoyl-lipoteichoic acid synthesis n=24 linked glucose substituted
   Isohexadecanoyllipoteichoic acid (n=24), linked, unsubstituted + 24 UDPglucose <=> 24 proton + Isohexadecanoyllipoteichoic acid (n=24), linked, glucose substituted + 24 UDP  (cytoplasm)
   Genes: ERR2230165.contigs.RAST.CDS.1950

14. Isoheptadecanoyl-lipoteichoic acid synthesis n=24 linked glucose substituted
   Isoheptadecanoyllipoteichoic acid (n=24), linked, unsubstituted + 24 UDPglucose <=> 24 proton + Isoheptadecanoyllipoteichoic acid (n=24), linked, glucose substituted + 24 UDP  (cytoplasm)
   Genes: ERR2230165.contigs.RAST.CDS.1950

15. myristoyl-lipoteichoic acid synthesis (n=24), linked, N-acetylglucosamine substituted, EC 2.7.8.-
   Myristoyllipoteichoic acid (n=24), linked, unsubstituted + 24 UDP-N-acetyl-alpha-D-glucosamine(2-) <=> 24 proton + Myristoyllipoteichoic acid (n=24), linked, N-acetyl-D-glucosamine + 24 UDP  (cytoplasm)
   Genes: ERR2230165.contigs.RAST.CDS.602 or ERR2230165.contigs.RAST.CDS.4783 or ERR2230165.contigs.RAST.CDS.2838

16. palmitoyl-lipoteichoic acid synthesis (n=24), linked, N-acetylglucosamine substituted, EC 2.7.8.-
   Palmitoyllipoteichoic acid (n=24), linked, unsubstituted + 24 UDP-N-acetyl-alpha-D-glucosamine(2-) <=> 24 proton + Palmitoyllipoteichoic acid (n=24), linked, N-acetyl-D-glucosamine + 24 UDP  (cytoplasm)
   Genes: ERR2230165.contigs.RAST.CDS.2838 or ERR2230165.contigs.RAST.CDS.4783 or ERR2230165.contigs.RAST.CDS.602

17. stearoyl-lipoteichoic acid synthesis (n=24), linked, N-acetylglucosamine substituted, EC 2.7.8.-
   Stearoyllipoteichoic acid (n=24), linked, unsubstituted + 24 UDP-N-acetyl-alpha-D-glucosamine(2-) <=> 24 proton + Stearoyllipoteichoic acid (n=24), linked, N-acetyl-D-glucosamine + 24 UDP  (cytoplasm)
   Genes: ERR2230165.contigs.RAST.CDS.2838 or ERR2230165.contigs.RAST.CDS.4783 or ERR2230165.contigs.RAST.CDS.602

18. anteisopentadecanoyl-lipoteichoic acid synthesis (n=24), linked, N-acetylglucosamine substituted, EC 2.7.8.-
   Anteisopentadecanoyllipoteichoic acid (n=24), linked, unsubstituted + 24 UDP-N-acetyl-alpha-D-glucosamine(2-) <=> Anteisopentadecanoyllipoteichoic acid (n=24), linked, N-acetyl-D-glucosamine + 24 proton + 24 UDP  (cytoplasm)
   Genes: ERR2230165.contigs.RAST.CDS.2838 or ERR2230165.contigs.RAST.CDS.4783 or ERR2230165.contigs.RAST.CDS.602

19. anteisoheptadecanoyl-lipoteichoic acid synthesis (n=24), linked, N-acetylglucosamine substituted, EC 2.7.8.-
   Anteisoheptadecanoyllipoteichoic acid (n=24), linked, unsubstituted + 24 UDP-N-acetyl-alpha-D-glucosamine(2-) <=> Anteisoheptadecanoyllipoteichoic acid (n=24), linked, N-acetyl-D-glucosamine + 24 proton + 24 UDP  (cytoplasm)
   Genes: ERR2230165.contigs.RAST.CDS.4783 or ERR2230165.contigs.RAST.CDS.2838 or ERR2230165.contigs.RAST.CDS.602

20. isotetradecanoyl-lipoteichoic acid synthesis (n=24), linked, N-acetylglucosamine substituted, EC 2.7.8.-
   Isotetradecanoyllipoteichoic acid (n=24), linked, unsubstituted + 24 UDP-N-acetyl-alpha-D-glucosamine(2-) <=> 24 proton + Isotetradecanoyllipoteichoic acid (n=24), linked, N-acetyl-D-glucosamine + 24 UDP  (cytoplasm)
   Genes: ERR2230165.contigs.RAST.CDS.602 or ERR2230165.contigs.RAST.CDS.2838 or ERR2230165.contigs.RAST.CDS.4783

21. isopentadecanoyl-lipoteichoic acid synthesis (n=24), linked, N-acetylglucosamine substituted, EC 2.7.8.-
   Isopentadecanoyllipoteichoic acid (n=24), linked, unsubstituted + 24 UDP-N-acetyl-alpha-D-glucosamine(2-) <=> 24 proton + Isopentadecanoyllipoteichoic acid (n=24), linked, N-acetyl-D-glucosamine + 24 UDP  (cytoplasm)
   Genes: ERR2230165.contigs.RAST.CDS.602 or ERR2230165.contigs.RAST.CDS.4783 or ERR2230165.contigs.RAST.CDS.2838

22. isohexadecanoyl-lipoteichoic acid synthesis (n=24), linked, N-acetylglucosamine substituted, EC 2.7.8.-
   Isohexadecanoyllipoteichoic acid (n=24), linked, unsubstituted + 24 UDP-N-acetyl-alpha-D-glucosamine(2-) <=> 24 proton + Isohexadecanoyllipoteichoic acid (n=24), linked, N-acetyl-D-glucosamine + 24 UDP  (cytoplasm)
   Genes: ERR2230165.contigs.RAST.CDS.4783 or ERR2230165.contigs.RAST.CDS.2838 or ERR2230165.contigs.RAST.CDS.602

23. isoheptadecanoyl-lipoteichoic acid synthesis (n=24), linked, N-acetylglucosamine substituted, EC 2.7.8.-
   Isoheptadecanoyllipoteichoic acid (n=24), linked, unsubstituted + 24 UDP-N-acetyl-alpha-D-glucosamine(2-) <=> 24 proton + Isoheptadecanoyllipoteichoic acid (n=24), linked, N-acetyl-D-glucosamine + 24 UDP  (cytoplasm)
   Genes: ERR2230165.contigs.RAST.CDS.602 or ERR2230165.contigs.RAST.CDS.4783 or ERR2230165.contigs.RAST.CDS.2838

24. teichuronic acid n=45 unlinked GalNAc-GlcA repeated
   45 UDP-N-acetyl-D-galactosamine(2-) + 45 UDP-D-glucuronate <=> 45 proton + teichuronic acid (GlcA + GalNac, 45 repeating unit) + 45 UDP + 45 UMP  (cytoplasm)
   Genes: unknown genes and ERR2230165.contigs.RAST.CDS.1685 and (ERR2230165.contigs.RAST.CDS.3091 or ERR2230165.contigs.RAST.CDS.13 or ERR2230165.contigs.RAST.CDS.2897) and ERR2230165.contigs.RAST.CDS.351 and unknown gene

25. UDP-N-acetylenolpyruvoylglucosamine reductase, EC 1.1.1.158
   proton + Nicotinamide adenine dinucleotide phosphate - reduced + UDP-N-acetyl-3-O-(1-carboxyvinyl)-D-glucosamine => Nicotinamide adenine dinucleotide phosphate + UDP-N-acetylmuramate  (cytoplasm)
   Genes: ERR2230165.contigs.RAST.CDS.1634

26. UDP-N-acetylmuramoyl-L-alanine synthetase, EC 6.3.2.8
   L-alanine + ATP + UDP-N-acetylmuramate => ADP + proton + hydrogenphosphate + UDP-N-acetylmuramoyl-L-alanine  (cytoplasm)
   Genes: ERR2230165.contigs.RAST.CDS.1152

27. UDP-N-acetylmuramoyl-L-alanyl-D-glutamate synthetase, EC 6.3.2.9
   ATP + D-Glutamate + UDP-N-acetylmuramoyl-L-alanine => ADP + proton + hydrogenphosphate + UDP-N-acetylmuramoyl-L-alanyl-D-glutamate  (cytoplasm)
   Genes: ERR2230165.contigs.RAST.CDS.1155

28. UDP-N-acetylmuramoyl-L-alanyl-D-glutamyl-meso-2,6-diaminopimelate synthetase, EC 6.3.2.13
   meso-2,6-Diaminoheptanedioate + ATP + UDP-N-acetylmuramoyl-L-alanyl-D-glutamate => ADP + proton + hydrogenphosphate + UDP-N-acetylmuramoyl-L-alanyl-D-gamma-glutamyl-meso-2,6-diaminopimelate  (cytoplasm)
   Genes: ERR2230165.contigs.RAST.CDS.1157

29. UDP-N-acetylmuramoyl-L-alanyl-D-glutamyl-meso-2,6-diaminopimeloyl-D-alanyl-D-alanine synthetase, EC 6.3.2.15
   D-Alanyl-D-alanine + ATP + UDP-N-acetylmuramoyl-L-alanyl-D-gamma-glutamyl-meso-2,6-diaminopimelate => ADP + proton + hydrogenphosphate + UDP-N-acetylmuramoyl-L-alanyl-D-glutamyl-meso-2,6-diaminopimeloyl-D-alanyl-D-alanine  (cytoplasm)

30. phospho-N-acetylmuramoyl-pentapeptide-transferase (meso-2,6-diaminopimelate), EC 2.7.8.13
   Undecaprenyl phosphate + UDP-N-acetylmuramoyl-L-alanyl-D-glutamyl-meso-2,6-diaminopimeloyl-D-alanyl-D-alanine => Undecaprenyl-diphospho-N-acetylmuramoyl-L-alanyl-D-glutamyl-meso-2,6-diaminopimeloyl-D-alanyl-D-alanine + UMP  (cytoplasm)
   Genes: ERR2230165.contigs.RAST.CDS.1156

31. UDP-N-acetylglucosamine-N-acetylmuramyl-(pentapeptide)pyrophosphoryl-undecaprenol N-acetylglucosamine transferase, EC 2.4.1.227
   UDP-N-acetyl-alpha-D-glucosamine(2-) + Undecaprenyl-diphospho-N-acetylmuramoyl-L-alanyl-D-glutamyl-meso-2,6-diaminopimeloyl-D-alanyl-D-alanine => proton + Undecaprenyl-diphospho-N-acetylmuramoyl-(N-acetylglucosamine)-L-ala-D-glu-meso-2,6-diaminopimeloyl-D-ala-D-ala + UDP  (cytoplasm)
   Genes: ERR2230165.contigs.RAST.CDS.1153

32. glutamine synthetase (uaagmda), EC 6.3.1.2
   ATP + Ammonium + Undecaprenyl-diphospho-N-acetylmuramoyl-(N-acetylglucosamine)-L-ala-D-glu-meso-2,6-diaminopimeloyl-D-ala-D-ala => ADP + proton + hydrogenphosphate + Undecaprenyl-diphospho-N-acetylmuramoyl-(N-acetylglucosamine)-L-alanyl-D-glutaminyl-meso-2,6-diaminopimeloyl-D-alanyl-D-alanine  (cytoplasm)
   Genes: ERR2230165.contigs.RAST.CDS.790

33. Peptidoglycan subunit synthesis
   Peptidoglycan polymer (n-1 subunits) + proton + Undecaprenyl-diphospho-N-acetylmuramoyl-(N-acetylglucosamine)-L-ala-D-glu-meso-2,6-diaminopimeloyl-D-ala-D-ala => Peptidoglycan polymer (n subunits) + Carbon dioxide + Undecaprenyl diphosphate  (cytoplasm)
   Genes: ERR2230165.contigs.RAST.CDS.3367 or ERR2230165.contigs.RAST.CDS.2499

34. undecaprenyl-diphosphatase, EC 3.6.1.27
   Water + Undecaprenyl diphosphate => proton + hydrogenphosphate + Undecaprenyl phosphate  (cytoplasm)
   Genes: ERR2230165.contigs.RAST.CDS.4065

35. UDP-N-acetylglucosamine:undecaprenylphosphate N-acetylglucosamine -1-phosphate transferase, EC 2.7.8.33
   UDP-N-acetyl-alpha-D-glucosamine(2-) + Undecaprenyl phosphate => UMP + Undecaprenyl diphospho N-acetyl-glucosamine  (cytoplasm)
   Genes: ERR2230165.contigs.RAST.CDS.602 or ERR2230165.contigs.RAST.CDS.2838 or ERR2230165.contigs.RAST.CDS.4783

36. phospho-N-acetylmuramoyl-pentapeptide-transferase (gamma-glutamate), EC 2.7.8.13
   UDP-N-acetylmuramoyl-L-alanyl-gamma-D-glutamyl-L-lysyl-D-alanyl-D-alanine + Undecaprenyl phosphate => Undecaprenyl-diphospho-N-acetylmuramoyl-L-alanyl-gamma-D-glutamyl-L-lysyl-D-alanyl-D-alanine + UMP  (cytoplasm)
   Genes: ERR2230165.contigs.RAST.CDS.1156

37. UDP-N-acetylglucosamine-N-acetylmuramyl-(pentapeptide)pyrophosphoryl-undecaprenol N-acetylglucosamine transferase, EC 2.4.1.227
   Undecaprenyl-diphospho-N-acetylmuramoyl-L-alanyl-gamma-D-glutamyl-L-lysyl-D-alanyl-D-alanine + UDP-N-acetyl-alpha-D-glucosamine(2-) => proton + Undecaprenyl-diphospho-N-acetylmuramoyl-(N-acetylglucosamine)-L-alanyl-gamma-D-glutamyl-L-lysyl-D-alanyl-D-alanine + UDP  (cytoplasm)
   Genes: ERR2230165.contigs.RAST.CDS.1153

38. glutamine synthetase (uaaGgla), EC 6.3.1.2
   ATP + Ammonium + Undecaprenyl-diphospho-N-acetylmuramoyl-(N-acetylglucosamine)-L-alanyl-gamma-D-glutamyl-L-lysyl-D-alanyl-D-alanine => ADP + proton + hydrogenphosphate + Undecaprenyl-diphospho-N-acetylmuramoyl-(N-acetylglucosamine)-L-alanyl-D-isoglutaminyl-L-lysyl-D-alanyl-D-alanine  (cytoplasm)
   Genes: ERR2230165.contigs.RAST.CDS.790

39. Undecaprenyl diphosphate synthase, EC 2.5.1.31
   Farnesyl diphosphate + 8 Isopentenyl diphosphate => 8 Diphosphate + Undecaprenyl diphosphate  (cytoplasm)
   Genes: ERR2230165.contigs.RAST.CDS.3910 or ERR2230165.contigs.RAST.CDS.3444

40. URFGTT, EC 2.1.1.-
   2-Octaprenyl-6-methoxy-1,4-benzoquinone + S-Adenosyl-L-methionine => 2-Octaprenyl-3-methyl-6-methoxy-1,4-benzoquinone + S-Adenosyl-L-homocysteine + proton  (cytoplasm)
   Genes: ERR2230165.contigs.RAST.CDS.953